DNA replication - Polistes fuscatus (common paper wasp)
KEGG pathway pfuc03030
Organism: Polistes fuscatus (common paper wasp) (Eukaryotes > Animals > Insects > Hymenoptera)
Derived from the reference map by orthology, which does not show that the pathway is active here.
Class: Genetic Information Processing > Replication and repair

[Genes]
mtSSB (122526627): single-stranded DNA-binding protein, mitochondrial [K03111]
rnh1 (122516659): ribonuclease H1 isoform X1 [K03469; EC 3.1.26.4]
RpA-70 (122513795): replication protein [K07466]
PCNA (122525595): proliferating cell nuclear antigen isoform X1 [K04802]
Dna2 (122513428): DNA replication ATP-dependent helicase/nuclease DNA2 isoform X1 [K10742; EC 5.6.2.3, 3.1.-.-]
Fen1 (122514795): flap endonuclease 1 [K04799; EC 3.1.-.-]
DNAlig1 (122520174): DNA ligase 1 isoform X1 [K10747; EC 6.5.1.1, 6.5.1.6, 6.5.1.7]
DNApol-alpha180 (122517505): DNA polymerase alpha catalytic subunit isoform X1 [K02320; EC 2.7.7.7]
DNApol-alpha73 (122523537): DNA polymerase alpha subunit [K02321]
122515510: DNA primase small subunit-like isoform X1 [K02684; EC 2.7.7.102]
DNApol-alpha50 (122524886): DNA primase small subunit [K02684; EC 2.7.7.102]
122515020: DNA primase large subunit-like [K02685]
122521173: DNA primase large subunit-like [K02685]
122525280: DNA primase large subunit-like isoform X1 [K02685]
DNApol-delta (122515480): DNA polymerase delta catalytic subunit isoform X1 [K02327; EC 2.7.7.7]
122517457: DNA polymerase delta subunit 2-like isoform X1 [K02328]
122519908: DNA polymerase delta subunit 2-like [K02328]
122524041: DNA polymerase delta subunit 3-like isoform X1 [K03504]
DNApol-epsilon255 (122514419): DNA polymerase epsilon catalytic subunit 1 isoform X1 [K02324; EC 2.7.7.7]
DNApol-epsilon58 (122523523): DNA polymerase epsilon subunit 2 [K02325; EC 2.7.7.7]
Chrac-14 (122516722): DNA polymerase epsilon subunit 3 [K02326; EC 2.7.7.7]
PolE4 (122519651): DNA polymerase epsilon subunit 4-like isoform X1 [K03506; EC 2.7.7.7]
Mcm2 (122526096): DNA replication licensing factor Mcm2 [K02540; EC 5.6.2.3]
Mcm3 (122516314): DNA replication licensing factor Mcm3 isoform X1 [K02541; EC 5.6.2.3]
dpa (122524332): DNA replication licensing factor MCM4 [K02212; EC 5.6.2.3]
Mcm5 (122520192): DNA replication licensing factor Mcm5 [K02209; EC 5.6.2.3]
Mcm6 (122513799): DNA replication licensing factor Mcm6 isoform X1 [K02542; EC 5.6.2.3]
Mcm7 (122516497): DNA replication licensing factor Mcm7 [K02210; EC 5.6.2.3]
122520551: replication protein
122522365: replication protein
122523089: uncharacterized protein LOC122523089 [K10740]
Gnf1 (122513857): replication factor [K10754]
